Organism: Capsicum annuum
Source: MapMan bin assignment (PLAZA 5.0)

Genes assigned to this bin (7):
CAN.G1094.22, CAN.G1126.20, CAN.G1415.33, CAN.G1415.34, CAN.G1415.36, CAN.G1415.37, CAN.G750.2

MapMan bin: Cell wall organisation > cutin and suberin > cuticular lipid formation > acyl-reduction pathway > wax ester synthase and diacylglycerol acyltransferase
Identifier: 21.9.1.6.2
Parent bin: Cell wall organisation > cutin and suberin > cuticular lipid formation > acyl-reduction pathway
